Polypeptide chain elongation in Aeromicrobium chenweiae

Class: Protein biosynthesis. Proteins placed by automatic annotation (unreviewed entries).

Other members. Genes: efp (C3E78_10245, A0A2S0WML4)
